# Solute transport > channels > MIP family > plasma membrane intrinsic protein (PIP)

Organism: Arabidopsis thaliana
Source: MapMan bin assignment (PLAZA 5.0)

Genes assigned to this bin (13):
PIP1;4, PIP1;5, PIP1A, PIP1B, PIP1C, PIP2;4, PIP2;5, PIP2;8, PIP2A, PIP2B, PIP2E, PIP3, RD28

Identifier: 24.3.1.2
Parent bin: Solute transport > channels > MIP family
